Organism: Fulvimarina pelagi HTCC2506. Proteins placed by automatic annotation (unreviewed entries).

Member: enoyl-[acyl-carrier-protein] reductase (NADH) (EC 1.3.1.9). Genes: FP2506_13234 (Q0FXN6), FP2506_02889 (Q0G0F5)
  a 2,3-saturated acyl-[ACP] + NAD(+) = a (2E)-enoyl-[ACP] + NADH + H(+) [RHEA:10240]
Member: beta-ketoacyl-[acyl-carrier-protein] synthase III (EC 2.3.1.180). Genes: fabH (FP2506_07801, Q0G6I6)
  malonyl-[ACP] + acetyl-CoA + H(+) = 3-oxobutanoyl-[ACP] + CO2 + CoA [RHEA:12080]
Member: 3-hydroxyacyl-[acyl-carrier-protein] dehydratase (EC 4.2.1.59); trans-2-decenoyl-[acyl-carrier-protein] isomerase (EC 5.3.3.14). Genes: fabA (FP2506_02899, Q0G0F3)
  a (3R)-hydroxyacyl-[ACP] = a (2E)-enoyl-[ACP] + H2O [RHEA:13097]
  (3R)-hydroxydecanoyl-[ACP] = (2E)-decenoyl-[ACP] + H2O [RHEA:41860]
  (2E)-decenoyl-[ACP] = (3Z)-decenoyl-[ACP] [RHEA:23568]
Member: 3-oxoacyl-[acyl-carrier-protein] reductase (EC 1.1.1.100). Genes: FP2506_07636 (Q0G6L9)
  a (3R)-hydroxyacyl-[ACP] + NADP(+) = a 3-oxoacyl-[ACP] + NADPH + H(+) [RHEA:17397]
Member: beta-ketoacyl-[acyl-carrier-protein] synthase I (EC 2.3.1.41); beta-ketoacyl-[acyl-carrier-protein] synthase II (EC 2.3.1.179). Genes: FP2506_07626 (Q0G6M1)
  a fatty acyl-[ACP] + malonyl-[ACP] + H(+) = a 3-oxoacyl-[ACP] + holo-[ACP] + CO2 [RHEA:22836]
  (9Z)-hexadecenoyl-[ACP] + malonyl-[ACP] + H(+) = 3-oxo-(11Z)-octadecenoyl-[ACP] + holo-[ACP] + CO2 [RHEA:55040]
Other members. Genes: acpP (FP2506_07631, Q0G6M0), FP2506_07016 (Q0G6Z3)

Pathway: fatty acid biosynthesis (lipid metabolism) in Fulvimarina pelagi HTCC2506.
